One subsystem of AGORA2 Aeromonas media ARB13, a genome-scale metabolic model of Aeromonas media ARB13, version 2.01: 3 reactions and 1 gene.

1. Myo-Inositol 1-Phosphatase, EC 3.1.3.25
   H2O + 1D-myo-inositol 1-phosphate(2-) => myo-inositol + phosphate  (cytosol)
   Genes: Aeromonas_media_ARB13__.RAST.CDS.1155

2. Myo-Inositol 3-Phosphatase, EC 3.1.3.25
   H2O + 1D-myo-inositol 3-phosphate(2-) => myo-inositol + phosphate  (cytosol)
   Genes: Aeromonas_media_ARB13__.RAST.CDS.1155

3. Myo-Inositol 4-Phosphatase, EC 3.1.3.25
   H2O + 1D-myo-inositol 4-phosphate(2-) => myo-inositol + phosphate  (cytosol)
   Genes: Aeromonas_media_ARB13__.RAST.CDS.1155

Subsystem: Inositol phosphate metabolism